MapMan bin: RNA biosynthesis > RNA polymerase II-dependent transcription > transcription initiation > TFIIf basal transcription factor heterodimer > subunit beta
Species: Eucalyptus grandis
Database: MapMan bin assignment (PLAZA 5.0)
Identifier: 15.3.3.4.2
Parent bin: RNA biosynthesis > RNA polymerase II-dependent transcription > transcription initiation > TFIIf basal transcription factor heterodimer

Genes assigned to this bin (2):
- LOC104454199 (general transcription factor IIF subunit 2)
- LOC104448976 (transcription initiation factor IIF subunit beta)
